Organism: Salinilacihabitans rarus AD-4, genome GCF_024296665.1 (Euryarchaeota); 7 of 12 orthologous groups of one pathway present.

- MenF, Isochorismate synthase (COG1169; EC 5.4.4.2): NKG98_RS01650 (WP_254768008.1, 445 aa)
  chorismate = isochorismate
- MenD, 2-succinyl-5-enolpyruvyl-6-hydroxy-3-cyclohexene-1-carboxylate synthase (COG1165; EC 2.2.1.9): NKG98_RS01655 (WP_254768009.1, 586 aa)
  isochorismate + 2-oxoglutarate + H(+) = 5-enolpyruvoyl-6-hydroxy-2-succinyl-cyclohex-3-ene-1-carboxylate + CO2
- MenH, 2-succinyl-6-hydroxy-2,4-cyclohexadiene-1-carboxylate synthase (COG0596; EC 4.2.99.20): NKG98_RS00400 (WP_254767764.1, 311 aa), NKG98_RS02270 (WP_254768124.1, 281 aa), NKG98_RS05785 (WP_254768714.1, 257 aa), NKG98_RS06495 (WP_254768848.1, 274 aa), NKG98_RS07455 (WP_254769026.1, 354 aa), NKG98_RS08305 (WP_254769189.1, 269 aa), NKG98_RS08410 (WP_254769209.1, 321 aa), NKG98_RS09065 (WP_254769333.1, 278 aa), NKG98_RS11905 (WP_254766137.1, 296 aa), NKG98_RS12065 (WP_254766168.1, 260 aa), NKG98_RS12465 (WP_254766245.1, 260 aa), NKG98_RS15465 (WP_254766928.1, 328 aa)
  5-enolpyruvoyl-6-hydroxy-2-succinyl-cyclohex-3-ene-1-carboxylate = (1R,6R)-6-hydroxy-2-succinyl-cyclohexa-2,4-diene-1-carboxylate + pyruvate
- MenE/FadK, O-succinylbenzoic acid-CoA ligase (COG0318; EC 6.2.1.26): NKG98_RS00900 (WP_254767863.1, 507 aa), NKG98_RS06490 (WP_254768847.1, 528 aa), NKG98_RS08085 (WP_254769147.1, 541 aa), NKG98_RS12460 (WP_254766244.1, 416 aa), NKG98_RS12550 (WP_254766262.1, 540 aa), NKG98_RS18290 (WP_254769500.1, 532 aa)
  2-succinylbenzoate + ATP + CoA = 2-succinylbenzoyl-CoA + AMP + diphosphate
- MenB, 1,4-dihydroxy-2-naphthoyl-CoA synthase (COG0447; EC 4.1.3.36): NKG98_RS01665 (WP_254768011.1, 295 aa)
  2-succinylbenzoyl-CoA + H(+) = 1,4-dihydroxy-2-naphthoyl-CoA + H2O
- FadM, 1,4-dihydroxy-2-naphthoyl-CoA hydrolase (COG0824; EC 3.1.2.28): NKG98_RS00120 (WP_254767712.1, 135 aa), NKG98_RS03890 (WP_254768357.1, 136 aa)
  1,4-dihydroxy-2-naphthoyl-CoA + H2O = 1,4-dihydroxy-2-naphthoate + CoA + H(+)
- MenA, 1,4-dihydroxy-2-naphthoate polyprenyltransferase (COG1575; EC 2.5.1.74): NKG98_RS00910 (WP_254767865.1, 311 aa)
  an all-trans-polyprenyl diphosphate + 1,4-dihydroxy-2-naphthoate + H(+) = a 2-demethylmenaquinol + CO2 + diphosphate
Not found in this genome: MenC (COG1441), MqnA (COG1427), Add (COG1816), MtnN (COG0775), MqnD (COG2107)

Pathway or system: Menaquinone biosynthesis.
